# GABAergic synapse - Neogale vison (American mink)
KEGG pathway nvs04727
Organism: Neogale vison (American mink) (Eukaryotes > Animals > Mammals > Carnivora)
Derived from the reference map by orthology, which does not show that the pathway is active here.
Class: Organismal Systems > Nervous system

Gamma aminobutyric acid (GABA) is the most abundant inhibitory neurotransmitter in the mammalian central nervous system (CNS). When released in the synaptic cleft, GABA binds to three major classes of receptors: GABAA, GABAB, and GABAC receptors. GABAA and GABAC receptors are ionotropic and mediate fast GABA responses by triggering chloride channel openings, while GABAB receptors are metabotropic and mediate slower GABA responses by activating G-proteins and influencing second messenger systems. GABAA receptors, the major sites for fast inhibitory neurotransmission in the CNS, are regulated by phosphorylation mechanisms, affecting both their functional properties and their cell surface mobility and trafficking. GABA release by the presynaptic terminal is negatively regulated by GABAB autoreceptors, and is cleared from the extracellular space by GABA transporters (GATs) located either on the presynaptic terminal or neighboring glial cells.

## Interactions and regulation (reference wiring, genes placed by orthology)
* Key: -> activation, -| inhibition, => induced expression, =| repressed expression, --- binding, -+- dissociation, ..> indirect effect, -/- lost interaction, ... state change.
* TRAK2 --- GABRA2 group (GABRA2, GABRA4, GABRA3, GABRA1, GABRA6, GABRA5, GABRB1, GABRB2, GABRB3, GABRD, GABRE, GABRG1, GABRG2, GABRG3, GABRP, GABRQ)
* GABRA2 group --- PLCL1
* GABRA2 group --- HAP1
* GABARAPL1 group (GABARAPL1, GABARAP, GABARAPL2, 122893938 [GABARAP]) --- GABRA2 group
* GABRA2 group --- NSF
* 4-Aminobutanoate -> GABBR1/GABBR2; GABRA2 group; GABRR2/GABRR1/GABRR3
* GABBR1/GABBR2 -> GNAI1 group (GNAI1, GNAI3, GNAI2, GNAO1, GNB1, GNB2, GNB3, GNB4, GNB5, GNG2, GNG3, GNG4, GNG5, GNG7, GNG8, GNG10, GNG11, GNG12, GNG14, GNG13, GNGT1, GNGT2, 122906945 [GNG5], 122901985 [GNG5])
* GNAI1 group -| ADCY1 group (ADCY1, ADCY2, ADCY3, ADCY4, ADCY5, ADCY6, ADCY7, ADCY8, ADCY9); CACNA1A/CACNA1B
* ADCY1 group -> 3',5'-Cyclic AMP
* 3',5'-Cyclic AMP -> PRKACB/PRKACA
* GABRA2 group --- GPHN
* GNAI1 group -> KCNJ6
* GNAI1 group -| CACNA1A group (CACNA1A, CACNA1B, CACNA1C, CACNA1D, CACNA1F, CACNA1S)

## Genes
* SLC38A1 (122891431): sodium-coupled neutral amino acid transporter 1 [K14990]
* SLC38A2 (122891429): sodium-coupled neutral amino acid transporter 2 isoform X1 [K14207]
* GLS2 (122891416): glutaminase liver isoform, mitochondrial isoform X1 [K01425; EC 3.5.1.2]
* GLS (122902128): glutaminase kidney isoform, mitochondrial isoform X1 [K01425; EC 3.5.1.2]
* GAD2 (122891635): glutamate decarboxylase 2 [K01580; EC 4.1.1.15]
* GAD1 (122902581): glutamate decarboxylase 1 [K01580; EC 4.1.1.15]
* 122903565: glutamate decarboxylase 1-like [K01580; EC 4.1.1.15]
* SLC32A1 (122915565): vesicular inhibitory amino acid transporter [K15015]
* ABAT (122896143): 4-aminobutyrate aminotransferase, mitochondrial [K13524; EC 2.6.1.19, 2.6.1.22]
* GABRA2 (122889380): gamma-aminobutyric acid receptor subunit alpha-2 isoform X1 [K05175]
* GABRA4 (122889496): gamma-aminobutyric acid receptor subunit alpha-4 [K05175]
* GABRA3 (122897152): gamma-aminobutyric acid receptor subunit alpha-3 [K05175]
* GABRA1 (122893240): gamma-aminobutyric acid receptor subunit alpha-1 [K05175]
* GABRA6 (122901965): gamma-aminobutyric acid receptor subunit alpha-6 [K05175]
* GABRA5 (122893724): gamma-aminobutyric acid receptor subunit alpha-5 isoform X1 [K05175]
* GABRB1 (122890521): gamma-aminobutyric acid receptor subunit beta-1 [K05181]
* GABRB2 (122893248): gamma-aminobutyric acid receptor subunit beta-2 isoform X1 [K05181]
* GABRB3 (122893530): gamma-aminobutyric acid receptor subunit beta-3 isoform X1 [K05181]
* GABRG1 (122889525): gamma-aminobutyric acid receptor subunit gamma-1 isoform X1 [K05186]
* GABRG2 (122893215): gamma-aminobutyric acid receptor subunit gamma-2 isoform X1 [K05186]
* GABRG3 (122894391): gamma-aminobutyric acid receptor subunit gamma-3 isoform X1 [K05186]
* GABRD (122899349): gamma-aminobutyric acid receptor subunit delta [K05184]
* GABRE (122897320): gamma-aminobutyric acid receptor subunit epsilon isoform X1 [K05185]
* GABRQ (122897350): gamma-aminobutyric acid receptor subunit theta [K05192]
* GABRP (122892949): gamma-aminobutyric acid receptor subunit pi [K05189]
* PRKACB (122900129): cAMP-dependent protein kinase catalytic subunit beta isoform X1 [K04345; EC 2.7.11.11]
* PRKACA (122909651): cAMP-dependent protein kinase catalytic subunit alpha [K04345; EC 2.7.11.11]
* SRC (122916091): proto-oncogene tyrosine-protein kinase Src isoform X1 [K05704; EC 2.7.10.2]
* PRKCA (122906063): protein kinase C alpha type [K02677; EC 2.7.11.13]
* PRKCB (122895627): protein kinase C beta type isoform X1 [K19662; EC 2.7.11.13]
* PRKCG (122911685): protein kinase C gamma type [K19663; EC 2.7.11.13]
* HAP1 (122907318): LOW QUALITY PROTEIN: huntingtin-associated protein 1 [K04647]
* GABARAPL1 (122891208): gamma-aminobutyric acid receptor-associated protein-like 1 [K08341]
* GABARAP (122906688): gamma-aminobutyric acid receptor-associated protein [K08341]
* 122893938: gamma-aminobutyric acid receptor-associated protein [K08341]
* GABARAPL2 (122911227): gamma-aminobutyric acid receptor-associated protein-like 2 [K08341]
* NSF (122906108): vesicle-fusing ATPase [K06027; EC 3.6.4.6]
* TRAK2 (122902192): trafficking kinesin-binding protein 2 isoform X1 [K15374]
* PLCL1 (122902159): inactive phospholipase C-like protein 1 isoform X1 [K15375]
* GPHN (122893801): gephyrin isoform X1 [K15376; EC 2.10.1.1, 2.7.7.75]
* SLC12A5 (122916016): solute carrier family 12 member 5 isoform X1 [K23967]
* GABRR2 (122904689): gamma-aminobutyric acid receptor subunit rho-2 [K05190]
* GABRR1 (122898673): gamma-aminobutyric acid receptor subunit rho-1 isoform X1 [K05190]
* GABRR3 (122910375): gamma-aminobutyric acid receptor subunit rho-3 [K05190]
* CACNA1A (122909666): voltage-dependent P/Q-type calcium channel subunit alpha-1A [K04344]
* CACNA1B (122917048): voltage-dependent N-type calcium channel subunit alpha-1B isoform X1 [K04849]
* CACNA1C (122892214): voltage-dependent L-type calcium channel subunit alpha-1C [K04850]
* CACNA1D (122909338): voltage-dependent L-type calcium channel subunit alpha-1D isoform X1 [K04851]
* CACNA1F (122897554): voltage-dependent L-type calcium channel subunit alpha-1F isoform X1 [K04853]
* CACNA1S (122918773): voltage-dependent L-type calcium channel subunit alpha-1S [K04857]
* GABBR1 (122915043): gamma-aminobutyric acid type B receptor subunit 1 isoform X1 [K04615]
* GABBR2 (122917419): gamma-aminobutyric acid type B receptor subunit 2 [K04615]
* GNAI1 (122904758): guanine nucleotide-binding protein G(i) subunit alpha-1 isoform X1 [K04630]
* GNAI3 (122900295): guanine nucleotide-binding protein G(i) subunit alpha-3 [K04630]
* GNAI2 (122909406): guanine nucleotide-binding protein G(i) subunit alpha-2 [K04630]
* GNAO1 (122911436): guanine nucleotide-binding protein G(o) subunit alpha isoform X1 [K04534]
* GNB1 (122899348): guanine nucleotide-binding protein G(I)/G(S)/G(T) subunit beta-1 [K04536]
* GNB2 (122896086): guanine nucleotide-binding protein G(I)/G(S)/G(T) subunit beta-2 [K04537]
* GNB3 (122892610): guanine nucleotide-binding protein G(I)/G(S)/G(T) subunit beta-3 [K07825]
* GNB4 (122908715): guanine nucleotide-binding protein subunit beta-4 [K04538]
* GNB5 (122892946): guanine nucleotide-binding protein subunit beta-5 [K04539]
* GNG2 (122893048): guanine nucleotide-binding protein G(I)/G(S)/G(O) subunit gamma-2 [K07826]
* GNG3 (122913015): guanine nucleotide-binding protein G(I)/G(S)/G(O) subunit gamma-3 [K04540]
* GNG4 (122898876): guanine nucleotide-binding protein G(I)/G(S)/G(O) subunit gamma-4 isoform X1 [K04541]
* 122906945: guanine nucleotide-binding protein G(I)/G(S)/G(O) subunit gamma-5 [K04542]
* GNG5 (122900135): guanine nucleotide-binding protein G(I)/G(S)/G(O) subunit gamma-5 [K04542]
* 122901985: guanine nucleotide-binding protein G(I)/G(S)/G(O) subunit gamma-5 [K04542]
* GNG7 (122909910): guanine nucleotide-binding protein G(I)/G(S)/G(O) subunit gamma-7 [K04543]
* GNG8 (122913893): guanine nucleotide-binding protein G(I)/G(S)/G(O) subunit gamma-8 [K04544]
* GNG10 (122917352): guanine nucleotide-binding protein G(I)/G(S)/G(O) subunit gamma-10 [K04545]
* GNG11 (122904822): guanine nucleotide-binding protein G(I)/G(S)/G(O) subunit gamma-11 [K04546]
* GNG12 (122900073): guanine nucleotide-binding protein G(I)/G(S)/G(O) subunit gamma-12 [K04347]
* GNG14 (122909693): putative guanine nucleotide-binding protein G(I)/G(S)/G(O) subunit gamma-14 [K04347]
* GNG13 (122895413): guanine nucleotide-binding protein G(I)/G(S)/G(O) subunit gamma-13 [K04547]
* GNGT1 (122904821): guanine nucleotide-binding protein G(T) subunit gamma-T1 [K04548]
* GNGT2 (122906603): guanine nucleotide-binding protein G(I)/G(S)/G(O) subunit gamma-T2 [K04549]
* ADCY1 (122904661): adenylate cyclase type 1 [K08041; EC 4.6.1.1]
* ADCY2 (122896073): adenylate cyclase type 2 [K08042; EC 4.6.1.1]
* ADCY3 (122915263): adenylate cyclase type 3 [K08043; EC 4.6.1.1]
* ADCY4 (122893638): adenylate cyclase type 4 [K08044; EC 4.6.1.1]
* ADCY5 (122908870): adenylate cyclase type 5 isoform X1 [K08045; EC 4.6.1.1]
* ADCY6 (122892410): adenylate cyclase type 6 [K08046; EC 4.6.1.1]
* ADCY7 (122911463): adenylate cyclase type 7 isoform X1 [K08047; EC 4.6.1.1]
* ADCY8 (122904294): adenylate cyclase type 8 [K08048; EC 4.6.1.1]
* ADCY9 (122895879): adenylate cyclase type 9 [K08049; EC 4.6.1.1]
* KCNJ6 (122908293): G protein-activated inward rectifier potassium channel 2 isoform X1 [K05000]
* SLC6A1 (122909204): sodium- and chloride-dependent GABA transporter 1 [K05034]
* SLC6A13 (122891805): sodium- and chloride-dependent GABA transporter 2 isoform X1 [K05046]
* SLC6A11 (122909205): sodium- and chloride-dependent GABA transporter 3 [K05044]
* SLC6A12 (122891878): sodium- and chloride-dependent betaine transporter isoform X1 [K05045]
* GLUL (122918595): glutamine synthetase isoform X1 [K01915; EC 6.3.1.2]
* 122913694: LOW QUALITY PROTEIN: glutamine synthetase-like [K01915; EC 6.3.1.2]
* SLC38A3 (122909407): sodium-coupled neutral amino acid transporter 3 [K13576]
* SLC38A5 (122897233): sodium-coupled neutral amino acid transporter 5 [K14992]

## Compounds on the reference map, across all species
L-Glutamate; 2-Oxoglutarate; Succinate; L-Glutamine; Calcium cation; Potassium cation; 4-Aminobutanoate; 3',5'-Cyclic AMP; Cl-

## Related pathways
* Citrate cycle (TCA cycle); Alanine, aspartate and glutamate metabolism; Endocytosis; Synaptic vesicle cycle
